# Amino acid metabolism > biosynthesis > aspartate family > aspartate-derived amino acids > methionine > salvage pathway > acireductone dioxygenase

Organism: Cyanidioschyzon merolae
Source: MapMan bin assignment (Mercator4 X4, Ensembl Plants 39)

Genes assigned to this bin (1):
- CYME_CMQ369C (similar to submergence induced, nickel-binding protein)

Identifier: 4.1.2.2.6.4.5
Parent bin: Amino acid metabolism > biosynthesis > aspartate family > aspartate-derived amino acids > methionine > salvage pathway
